L-phenylalanine biosynthesis in Haematobacter massiliensis

Class: Amino-acid biosynthesis. Proteins placed by automatic annotation (unreviewed entries).

Sub-pathway: phenylpyruvate from prephenate
Step 1 of 1: prephenate dehydratase (EC 4.2.1.51). Genes: CN97_13460 (A0A086Y8F0)
  prephenate + H(+) = 3-phenylpyruvate + CO2 + H2O [RHEA:21648]
